Organism: Bythopirellula goksoeyrii. Proteins placed by automatic annotation (unreviewed entries).

Sub-pathway: D-glyceraldehyde 3-phosphate and acetaldehyde from 2-deoxy-alpha-D-ribose 1-phosphate
Step 2 of 2: deoxyribose-phosphate aldolase (EC 4.1.2.4). Genes: deoC (Pr1d_19380, A0A5B9QCI9)
  2-deoxy-D-ribose 5-phosphate = D-glyceraldehyde 3-phosphate + acetaldehyde [RHEA:12821]

Pathway: 2-deoxy-D-ribose 1-phosphate degradation (carbohydrate degradation) in Bythopirellula goksoeyrii.
